# Lipid metabolism > lipid degradation > fatty acid degradation > glyoxylate cycle > malate synthase

Organism: Trifolium pratense
Source: MapMan bin assignment (PLAZA 5.0)

Genes assigned to this bin (1):
- TPR.G21293

Identifier: 5.7.3.6.4
Parent bin: Lipid metabolism > lipid degradation > fatty acid degradation > glyoxylate cycle
